# Polycyclic aromatic hydrocarbon degradation - Vibrio sp. EJY3
KEGG pathway vej00624
Organism: Vibrio sp. EJY3 (Prokaryotes > Bacteria > other Gammaproteobacteria > Vibrio)
Derived from the reference map by orthology, which does not show that the pathway is active here.
Class: Metabolism > Xenobiotics biodegradation and metabolism

[Reactions]
* 3,4-Dihydroxybenzoate => 3-Carboxy-cis,cis-muconate. 3,4-Dihydroxybenzoate + Oxygen <=> 3-Carboxy-cis,cis-muconate (R01631, EC 1.13.11.3). Catalysed by protocatechuate 3,4-dioxygenase, beta subunit: VEJY3_20421.
* 3,4-Dihydroxybenzoate => 4-Carboxy-2-hydroxymuconate semialdehyde. 3,4-Dihydroxybenzoate + Oxygen <=> 4-Carboxy-2-hydroxymuconate semialdehyde (R01632, EC 1.13.11.8). Catalysed by protocatechuate 4,5-dioxygenase, alpha chain: VEJY3_18111; protocatechuate 4,5-dioxygenase, beta chain: VEJY3_18116.
